Pathway: Valine, leucine and isoleucine biosynthesis - Lytechinus variegatus (green sea urchin)
KEGG pathway lvg00290
Organism: Lytechinus variegatus (green sea urchin) (Eukaryotes > Animals > other Deuterostomes > Echinoderms)
Derived from the reference map by orthology, which does not show that the pathway is active here.
Class: Metabolism > Amino acid metabolism

Reactions
  3-Methyl-2-oxobutanoic acid => L-Valine. L-Valine + 2-Oxoglutarate <=> 3-Methyl-2-oxobutanoic acid + L-Glutamate (R01214, EC 2.6.1.42). Catalysed by branched-chain amino acid aminotransferase: 121422063, 121422143.
  (S)-3-Methyl-2-oxopentanoic acid => L-Isoleucine. L-Isoleucine + 2-Oxoglutarate <=> (S)-3-Methyl-2-oxopentanoic acid + L-Glutamate (R02199, EC 2.6.1.42). Catalysed by branched-chain amino acid aminotransferase: 121422063, 121422143.
  L-Threonine => 2-Oxobutanoate. L-Threonine <=> 2-Oxobutanoate + Ammonia (R00996, EC 4.3.1.19). Catalysed by threonine dehydratase: 121424071; L-serine/L-threonine ammonia-lyase: 121408374.
  L-Leucine <=> 4-Methyl-2-oxopentanoate. L-Leucine + 2-Oxoglutarate <=> 4-Methyl-2-oxopentanoate + L-Glutamate (R01090, EC 2.6.1.42). Catalysed by branched-chain amino acid aminotransferase: 121422063, 121422143.
